Glycolysis in Parabacteroides chinchillae

Class: Carbohydrate degradation. Proteins placed by automatic annotation (unreviewed entries).

Sub-pathway: D-glyceraldehyde 3-phosphate and glycerone phosphate from D-glucose
Step 2 of 4: glucose-6-phosphate isomerase (EC 5.3.1.9). Genes: pgi (SAMN05444001_11385, A0A8G2BXK5)
  alpha-D-glucose 6-phosphate = beta-D-fructose 6-phosphate [RHEA:11816]
Step 3 of 4: diphosphate--fructose-6-phosphate 1-phosphotransferase (EC 2.7.1.90). Genes: pfp (SAMN05444001_12110, A0A8G2BZ25)
  beta-D-fructose 6-phosphate + diphosphate = beta-D-fructose 1,6-bisphosphate + phosphate + H(+) [RHEA:13613]
Step 3 of 4: 6-phosphofructokinase (EC 2.7.1.11). Genes: pfkA (SAMN05444001_105143, A0A8G2BVV4), pfkA (SAMN05444001_10359, A0A8G2F0P3)
  beta-D-fructose 6-phosphate + ATP = beta-D-fructose 1,6-bisphosphate + ADP + H(+) [RHEA:16109]

Sub-pathway: D-glyceraldehyde 3-phosphate from glycerone phosphate
Step 1 of 1: triose-phosphate isomerase (EC 5.3.1.1). Genes: tpiA (SAMN05444001_11544, A0A8G2BXX6)
  D-glyceraldehyde 3-phosphate = dihydroxyacetone phosphate [RHEA:18585]

Sub-pathway: pyruvate from D-glyceraldehyde 3-phosphate
Step 2 of 5: phosphoglycerate kinase (EC 2.7.2.3). Genes: pgk (SAMN05444001_102156, A0A8G2BUD0)
  (2R)-3-phosphoglycerate + ATP = (2R)-3-phospho-glyceroyl phosphate + ADP [RHEA:14801]
Step 3 of 5: phosphoglycerate mutase (2,3-diphosphoglycerate-dependent) (EC 5.4.2.11); phosphoglycerate mutase (2,3-diphosphoglycerate-independent) (EC 5.4.2.12). Genes: gpmA (SAMN05444001_11288, A0A8G2BXD1), gpmI (SAMN05444001_109119, A0A8G2FAZ9)
  (2R)-2-phosphoglycerate = (2R)-3-phosphoglycerate [RHEA:15901]
Step 4 of 5: phosphopyruvate hydratase (EC 4.2.1.11). Genes: eno (SAMN05444001_11437, A0A8G2BXN9)
  (2R)-2-phosphoglycerate = phosphoenolpyruvate + H2O [RHEA:10164]
Step 5 of 5: pyruvate kinase (EC 2.7.1.40). Genes: SAMN05444001_11638 (A0A8G2F542)
  pyruvate + ATP = phosphoenolpyruvate + ADP + H(+) [RHEA:18157]
